Organism: Marinomonas mediterranea MMB-1. Proteins placed by automatic annotation (unreviewed entries).

Sub-pathway: dUMP from dCTP (dUTP route)
Step 1 of 2: dCTP deaminase (EC 3.5.4.13). Genes: dcd (Marme_2909, F2K0N9)
  dCTP + H2O + H(+) = dUTP + NH4(+) [RHEA:22680]
Step 2 of 2: dUTP diphosphatase (EC 3.6.1.23). Genes: dut (Marme_0508, F2K089)
  dUTP + H2O = dUMP + diphosphate + H(+) [RHEA:10248]

Pathway: dUMP biosynthesis (pyrimidine metabolism) in Marinomonas mediterranea MMB-1.
